Clusters of the STRING functional association network
Organism: Cellulophaga baltica 18

Mixed, incl. CoA-binding domain, and AAA domain: AIZ40719.1, AIZ42288.1, AIZ42289.1, AIZ42304.1, AIZ42305.1, AIZ43757.1, AIZ42306.1
UDP binding domain, and Steroid metabolic process: AIZ42299.1, AIZ42300.1, AIZ42301.1, AIZ42302.1, AIZ42303.1
Mixed, incl. Polyketide sugar unit biosynthesis, and Glycosyl transferase family 4: AIZ41030.1, AIZ41068.1, AIZ41069.1, AIZ41070.1, AIZ41071.1, AIZ41072.1, AIZ41073.1, AIZ41074.1, AIZ41075.1, AIZ41076.1, AIZ41077.1, AIZ41078.1, AIZ41079.1, AIZ41080.1, AIZ41081.1, AIZ41082.1, AIZ41083.1, AIZ41084.1, AIZ41085.1
Polyketide sugar unit biosynthesis, and Polysaccharide biosynthesis protein: AIZ41030.1, AIZ41068.1, AIZ41076.1, AIZ41077.1, AIZ41078.1, AIZ41079.1, AIZ41080.1, AIZ41081.1, AIZ41082.1, AIZ41083.1
Polyketide sugar unit biosynthesis: AIZ41068.1, AIZ41078.1, AIZ41079.1, AIZ41080.1, AIZ41081.1
Mixed, incl. Glycosyl transferase family 4, and Glycosyltransferase like family 2: AIZ41069.1, AIZ41070.1, AIZ41071.1, AIZ41072.1, AIZ41073.1
Mixed, incl. Agmatinase-related, and ATP-grasp fold, RimK-type: AIZ41262.1, AIZ41263.1, AIZ41264.1, AIZ41265.1, AIZ43692.1, efp
Mixed, incl. Hexapeptide repeat, and NADP+ binding: gmd, fcl, AIZ40708.1, AIZ40709.1, AIZ40710.1, AIZ40711.1, AIZ40712.1, AIZ40713.1, AIZ40714.1, AIZ40715.1, AIZ40716.1, AIZ40717.1, AIZ40718.1, AIZ43650.1, AIZ43756.1
Mixed, incl. Asparagine metabolic process, and Glycosyl transferase family 2: AIZ40714.1, AIZ40715.1, AIZ40716.1, AIZ40717.1, AIZ40718.1, AIZ43650.1
Mixed, incl. MatE, and Acyltransferase 3 domain: AIZ40708.1, AIZ40709.1, AIZ40710.1, AIZ40711.1, AIZ40712.1
Mixed, incl. Alpha-D-phosphohexomutase, C-terminal, and Nucleotidyl transferase: AIZ40397.1, AIZ40398.1, AIZ40399.1, AIZ40400.1, AIZ40401.1, AIZ42849.1
Mixed, incl. Glycogen metabolic process, and Glycosyltransferase Family 4: AIZ40253.1, AIZ40728.1, AIZ40912.1, AIZ40913.1, AIZ40914.1, AIZ41529.1, glgB, AIZ43790.1, AIZ42969.1, AIZ42970.1, AIZ42971.1, AIZ42972.1, AIZ42973.1, AIZ42974.1, AIZ42975.1, AIZ43406.1, AIZ43407.1
Glycogen metabolic process, and Cell killing: AIZ40253.1, AIZ40728.1, AIZ40912.1, AIZ40913.1, AIZ40914.1, AIZ41529.1, glgB, AIZ43790.1, AIZ43406.1, AIZ43407.1
Glycogen metabolic process: AIZ40253.1, AIZ40728.1, AIZ41529.1, glgB, AIZ43790.1
Mixed, incl. Glycosyltransferase Family 4, and Hexosyltransferase activity: AIZ42969.1, AIZ42970.1, AIZ42971.1, AIZ42972.1, AIZ42973.1, AIZ42974.1
Sodium, and ApbE family: AIZ41269.1, AIZ41270.1, AIZ41271.1, AIZ41272.1, nqrA, nqrB, nqrC, nqrD, nqrE, nqrF, AIZ41642.1
Sodium: nqrA, nqrB, nqrC, nqrD, nqrE, nqrF
Mixed, incl. Alanine dehydrogenase, and Flavin reductase like domain: AIZ40639.1, AIZ40640.1, AIZ40657.1, aat, AIZ40658.1, AIZ43645.1, AIZ43146.1
Mixed, incl. Cell division, and Penicillin-binding protein, transpeptidase: AIZ40186.1, AIZ40301.1, murF, AIZ40521.1, AIZ40522.1, AIZ40523.1, AIZ40524.1, AIZ43635.1, AIZ40642.1, AIZ40862.1, AIZ41013.1, AIZ41214.1, dnaG, engB, AIZ41585.1, mraZ, rsmH, AIZ41588.1, AIZ41589.1, murE, mraY, murD, AIZ41593.1, murG, murC, AIZ41596.1, ftsA, ftsZ, AIZ41599.1, AIZ41605.1, AIZ41614.1, murB, ddl, xerC, AIZ41759.1, AIZ41894.1, AIZ42091.1, murA, AIZ42957.1, AIZ43827.1, mltG, AIZ43245.1
Mixed, incl. Polysaccharide catabolic process, and Immunoglobulin-like fold: cysS, AIZ40209.1, AIZ40346.1, AIZ40943.1, AIZ41056.1, AIZ41057.1, AIZ41058.1, AIZ41059.1, AIZ41060.1, AIZ41061.1, AIZ41404.1, AIZ41405.1, AIZ41406.1, AIZ43701.1, AIZ41407.1, AIZ41408.1, AIZ41409.1, AIZ41410.1, AIZ41411.1, AIZ41878.1, AIZ41879.1, AIZ41880.1, AIZ41881.1, AIZ41882.1, AIZ43724.1, AIZ41883.1, AIZ41884.1, AIZ42005.1, AIZ42108.1, AIZ43758.1, AIZ42355.1, AIZ42356.1, AIZ42357.1, AIZ42358.1, AIZ42359.1, AIZ42360.1, AIZ42361.1, AIZ42488.1, AIZ42489.1, AIZ42490.1, AIZ42491.1, AIZ42701.1, AIZ42912.1, AIZ43806.1, AIZ42956.1, AIZ43041.1, AIZ43045.1, AIZ43050.1, AIZ43351.1, AIZ43404.1, AIZ43444.1, AIZ43858.1, AIZ43542.1, AIZ43551.1, AIZ43552.1
Mixed, incl. Polysaccharide catabolic process, and Immunoglobulin-like fold: cysS, AIZ40209.1, AIZ40346.1, AIZ40943.1, AIZ41404.1, AIZ41405.1, AIZ41406.1, AIZ43701.1, AIZ41407.1, AIZ41408.1, AIZ41409.1, AIZ41410.1, AIZ41411.1, AIZ41878.1, AIZ41879.1, AIZ41880.1, AIZ41881.1, AIZ41882.1, AIZ43724.1, AIZ41883.1, AIZ41884.1, AIZ42005.1, AIZ42108.1, AIZ43758.1, AIZ42355.1, AIZ42356.1, AIZ42357.1, AIZ42358.1, AIZ42359.1, AIZ42360.1, AIZ42361.1, AIZ42488.1, AIZ42489.1, AIZ42490.1, AIZ42491.1, AIZ42912.1, AIZ43806.1, AIZ42956.1, AIZ43041.1, AIZ43045.1, AIZ43050.1, AIZ43351.1, AIZ43404.1, AIZ43444.1, AIZ43858.1, AIZ43542.1, AIZ43551.1, AIZ43552.1
Mixed, incl. Immunoglobulin-like fold, and Glucan catabolic process: cysS, AIZ40209.1, AIZ40346.1, AIZ40943.1, AIZ41878.1, AIZ41879.1, AIZ41880.1, AIZ41881.1, AIZ41882.1, AIZ43724.1, AIZ41883.1, AIZ41884.1, AIZ42005.1, AIZ42108.1, AIZ43758.1, AIZ42355.1, AIZ42356.1, AIZ42357.1, AIZ42358.1, AIZ42359.1, AIZ42360.1, AIZ42361.1, AIZ42488.1, AIZ42489.1, AIZ42490.1, AIZ42491.1, AIZ42912.1, AIZ43806.1, AIZ42956.1, AIZ43041.1, AIZ43045.1, AIZ43050.1, AIZ43351.1, AIZ43404.1, AIZ43444.1, AIZ43858.1, AIZ43542.1, AIZ43551.1, AIZ43552.1
Mixed, incl. Pectin lyase fold, and Immunoglobulin-like fold: cysS, AIZ40209.1, AIZ40346.1, AIZ40943.1, AIZ42005.1, AIZ42108.1, AIZ43758.1, AIZ42355.1, AIZ42356.1, AIZ42357.1, AIZ42358.1, AIZ42359.1, AIZ42360.1, AIZ42361.1, AIZ42488.1, AIZ42489.1, AIZ42490.1, AIZ42491.1, AIZ42912.1, AIZ43806.1, AIZ42956.1, AIZ43041.1, AIZ43045.1, AIZ43050.1, AIZ43351.1, AIZ43404.1, AIZ43444.1, AIZ43858.1, AIZ43542.1, AIZ43551.1, AIZ43552.1
Mixed, incl. Regulation of cell shape, and Penicillin-binding protein, transpeptidase: AIZ40301.1, murF, AIZ40521.1, AIZ40522.1, AIZ40523.1, AIZ40524.1, AIZ43635.1, AIZ40862.1, AIZ41013.1, AIZ41214.1, dnaG, engB, AIZ41585.1, mraZ, rsmH, AIZ41588.1, AIZ41589.1, murE, mraY, murD, AIZ41593.1, murG, murC, AIZ41596.1, ftsA, ftsZ, AIZ41599.1, AIZ41605.1, AIZ41614.1, murB, ddl, AIZ41759.1, AIZ41894.1, AIZ42091.1, murA, AIZ42957.1, AIZ43827.1
Mixed, incl. Pectin lyase fold, and Immunoglobulin-like fold: cysS, AIZ40209.1, AIZ40346.1, AIZ40943.1, AIZ42005.1, AIZ42108.1, AIZ43758.1, AIZ42355.1, AIZ42356.1, AIZ42357.1, AIZ42358.1, AIZ42359.1, AIZ42360.1, AIZ42361.1, AIZ42912.1, AIZ43806.1, AIZ42956.1, AIZ43041.1, AIZ43045.1, AIZ43050.1, AIZ43351.1, AIZ43404.1, AIZ43444.1, AIZ43542.1
Mostly uncharacterized, incl. Acyltransferase 3 domain, and Retropepsin-like domain, bacterial: AIZ42005.1, AIZ42357.1, AIZ42358.1, AIZ42359.1, AIZ42360.1, AIZ42361.1, AIZ42912.1, AIZ43806.1, AIZ43041.1, AIZ43045.1, AIZ43351.1, AIZ43542.1
Mixed, incl. Retropepsin-like domain, bacterial, and Fatty acid hydroxylase: AIZ42005.1, AIZ43041.1, AIZ43045.1, AIZ43351.1, AIZ43542.1
Mixed, incl. PKD domain, and SprB repeat: AIZ42357.1, AIZ42358.1, AIZ42359.1, AIZ42360.1, AIZ42361.1
Regulation of cell shape, and Penicillin-binding protein, transpeptidase: AIZ40301.1, murF, AIZ40521.1, AIZ40522.1, AIZ40523.1, AIZ40524.1, AIZ43635.1, AIZ40862.1, AIZ41013.1, mraZ, rsmH, AIZ41588.1, AIZ41589.1, murE, mraY, murD, AIZ41593.1, murG, murC, AIZ41596.1, ftsA, ftsZ, AIZ41605.1, murB, ddl, AIZ41759.1, AIZ42091.1, murA
Mixed, incl. Pectin lyase fold, and IgGFc binding protein: cysS, AIZ40209.1, AIZ40346.1, AIZ40943.1, AIZ42108.1, AIZ43758.1, AIZ42355.1, AIZ42356.1, AIZ42956.1, AIZ43050.1, AIZ43404.1, AIZ43444.1
Mixed, incl. Pectin lyase fold, and IgGFc binding protein: AIZ40346.1, AIZ43758.1, AIZ42355.1, AIZ42356.1, AIZ42956.1, AIZ43404.1, AIZ43444.1
Cell cycle, and D-Alanine metabolism: AIZ40301.1, murF, AIZ40862.1, mraZ, rsmH, AIZ41588.1, AIZ41589.1, murE, mraY, murD, AIZ41593.1, murG, murC, AIZ41596.1, ftsA, ftsZ, murB, ddl, AIZ42091.1, murA
Mixed, incl. Hexose transmembrane transport, and Starch-binding associating with outer membrane: AIZ42488.1, AIZ42489.1, AIZ42490.1, AIZ42491.1, AIZ43858.1, AIZ43551.1, AIZ43552.1
Cell cycle, and Reproduction: murF, mraZ, rsmH, AIZ41588.1, AIZ41589.1, murE, mraY, murD, AIZ41593.1, murG, murC, AIZ41596.1, ftsA, ftsZ, AIZ42091.1
Glycosyl hydrolase, family 13, catalytic domain, and Starch binding: AIZ41879.1, AIZ41880.1, AIZ41881.1, AIZ41882.1, AIZ41884.1
Cell cycle: murF, AIZ41589.1, murE, mraY, murD, AIZ41593.1, murG, murC, ftsA, ftsZ
Mixed, incl. Glucosidase activity, and Sodium/solute symporter, conserved site: AIZ41406.1, AIZ43701.1, AIZ41407.1, AIZ41408.1, AIZ41409.1, AIZ41410.1, AIZ41411.1
Mixed, incl. S-adenosylmethionine metabolic process, and Transferase 1, rSAM/selenodomain-associated: AIZ41057.1, AIZ41058.1, AIZ41059.1, AIZ41060.1, AIZ41061.1, AIZ42701.1
Peptidoglycan synthesis: mraY, murD, AIZ41593.1, murG, murC
Mixed, incl. Proton-transporting V-type ATPase complex, and Phosphoinositide phospholipase C, Ca2+-dependent: AIZ40832.1, AIZ40833.1, AIZ43662.1, AIZ40834.1, AIZ40835.1
